One subsystem of Minicystis-rosea (paromita98/RECONSTRUCTION-OF-GENOME-SCALE-METABOLIC-MODEL), a genome-scale metabolic model of Minicystis rosea: 12 reactions and 3 genes.

1. ATP:D-fructose 6-phosphotransferase, EC 2.7.1.4
   ATP + D-Fructose → H+ + ADP + D-fructose-6-phosphate  (cytosol)
   KEGG R00760; MetaNetX MNXR106668

2. D-glucose-6-phosphate aldose-ketose-isomerase, EC 5.3.1.9
   D-glucose-6-phosphate ⇌ D-fructose-6-phosphate  (cytosol)
   Genes: NZ_CP016211_1_420588_422153
   KEGG R00771; MetaNetX MNXR106678

3. beta-D-Glucose 6-phosphate ketol-isomerase, EC 5.3.1.9
   beta-D-Glucose 6-phosphate ⇌ D-fructose-6-phosphate  (cytosol)
   Genes: NZ_CP016211_1_420588_422153

4. alpha-D-Glucose 1-phosphate 1,6-phosphomutase, EC 5.4.2.2, 2.7.5.1
   Glucose-1-phosphate ⇌ D-glucose-6-phosphate  (cytosol)
   Genes: NZ_CP016211_1_10477522_10476173 or NZ_CP016211_1_7344717_7343209
   KEGG R08639; MetaNetX MNXR102548

5. alpha-D-Glucose 6-phosphate ketol-isomerase, EC 5.3.1.9
   D-glucose-6-phosphate ⇌ beta-D-Glucose 6-phosphate  (cytosol)
   Genes: NZ_CP016211_1_420588_422153

6. alpha-D-glucose 1,6-phosphomutase, EC 5.4.2.2, 2.7.5.1
   Glucose-1-phosphate ⇌ beta-D-Glucose 6-phosphate  (cytosol)
   Genes: NZ_CP016211_1_10477522_10476173 or NZ_CP016211_1_7344717_7343209

7. D-Ribose 1,5-phosphomutase, EC 5.4.2.2, 2.7.5.1
   Ribose 1-phosphate ⇌ ribose-5-phosphate  (cytosol)
   Genes: NZ_CP016211_1_10477522_10476173 or NZ_CP016211_1_7344717_7343209
   MetaNetX MNXR106810

8. alpha-D-Hexose 1-phosphate 1,6-phosphomutase, EC 5.4.2.2, 2.7.5.1
   alpha-D-Hexose 1-phosphate ⇌ alpha-D-Hexose 6-phosphate  (cytosol)
   Genes: NZ_CP016211_1_10477522_10476173 or NZ_CP016211_1_7344717_7343209
   KEGG R03319; MetaNetX MNXR108091

9. ATP:D-fructose 6-phosphotransferase, EC 2.7.1.4
   ATP + D-Fructose → H+ + ADP + 6-O-phosphonato-beta-D-fructofuranose  (cytosol)

10. alpha-D-Glucose 6-phosphate ketol-isomerase, EC 5.3.1.9
   6-O-phosphonato-alpha-D-glucopyranose ⇌ 6-O-phosphonato-beta-D-fructofuranose  (cytosol)
   Genes: NZ_CP016211_1_420588_422153

11. D-Ribose 1,5-phosphomutase, EC 5.4.2.2, 2.7.5.1
   Ribose 1-phosphate ⇌ alpha-D-Ribose 5-phosphate  (cytosol)
   Genes: NZ_CP016211_1_10477522_10476173 or NZ_CP016211_1_7344717_7343209

12. ATP:D-fructose 6-phosphotransferase, EC 2.7.1.4
   ATP + FRUCTOSE → H+ + ADP + 6-O-phosphonato-beta-D-fructofuranose  (cytosol)

Subsystem: sucrose degradation II (sucrose synthase)